Organism: Clunio marinus. Proteins placed by automatic annotation (unreviewed entries).

Sub-pathway: S-methyl-5-thio-alpha-D-ribose 1-phosphate from S-methyl-5'-thioadenosine (phosphorylase route)
Step 1 of 1: S-methyl-5'-thioadenosine phosphorylase (EC 2.4.2.28). Genes: CLUMA_CG015057 (A0A1J1IPC1)
  S-methyl-5'-thioadenosine + phosphate = 5-(methylsulfanyl)-alpha-D-ribose 1-phosphate + adenine [RHEA:11852]

Sub-pathway: L-methionine from S-methyl-5-thio-alpha-D-ribose 1-phosphate
Step 1 of 6: S-methyl-5-thioribose-1-phosphate isomerase (EC 5.3.1.23). Genes: CLUMA_CG019495 (A0A1J1J4Z4)
  5-(methylsulfanyl)-alpha-D-ribose 1-phosphate = 5-(methylsulfanyl)-D-ribulose 1-phosphate [RHEA:19989]
Step 2 of 6: methylthioribulose 1-phosphate dehydratase (EC 4.2.1.109). Genes: CLUMA_CG003253 (A0A1J1HPY8)
  5-(methylsulfanyl)-D-ribulose 1-phosphate = 5-methylsulfanyl-2,3-dioxopentyl phosphate + H2O [RHEA:15549]
Step 5 of 6: acireductone dioxygenase (Ni(2+)-requiring) (EC 1.13.11.53); acireductone dioxygenase (Fe(2+)-requiring) (EC 1.13.11.54). Genes: putative 1 (CLUMA_CG012878, A0A1J1IH66)
  1,2-dihydroxy-5-(methylsulfanyl)pent-1-en-3-one + O2 = 3-(methylsulfanyl)propanoate + CO + formate + 2 H(+) [RHEA:14161]
  1,2-dihydroxy-5-(methylsulfanyl)pent-1-en-3-one + O2 = 4-methylsulfanyl-2-oxobutanoate + formate + 2 H(+) [RHEA:24504]

Pathway: L-methionine biosynthesis via salvage pathway (amino-acid biosynthesis) in Clunio marinus.
